A KEGG organism pathway
Organism: Camponotus floridanus (Florida carpenter ant) (Eukaryotes > Animals > Insects > Hymenoptera)
Genes are placed on KEGG's reference pathway by orthology. The organism may not use every step.

Interactions and regulation (reference wiring, genes placed by orthology):
- Galphaq activates Plc21C/105249554 [PLCB]/105254466 [PLCB].
- Plc21C/105249554 [PLCB]/105254466 [PLCB] is linked to Pkc53E via Diacylglycerol.
- L-Glutamate is linked to mGluR/105249479 [GRM8], Nmdar1/Nmdar2/105249433 [GRIN3A], GluRIB/105248793 [GRIA2] and Eaat2 group (Eaat2, 105251960 [SLC1A1], 105248291 [SLC1A2], 105253272 [SLC1A3]) (relation type not given).
- mGluR/105249479 [GRM8] activates Gbeta5 group (Gbeta5, Galphai, Galphao, Gbeta13F, Ggamma30A, Ggamma1).
- Gbeta5 group inhibits Adcy2 group (Adcy2, Ac3, Adcy8, Ac13E, 105258714 [ADCY5]).
- Calcium cation/Sodium cation is linked to Nmdar1/Nmdar2/105249433 [GRIN3A] (relation type not given).
- Sodium cation is linked to GluRIB/105248793 [GRIA2] (relation type not given).
- Galphas activates Adcy2 group.
- Adcy2 group is linked to Pka-C1/109610490 [PKA] via 3',5'-Cyclic AMP.
- L-Adrenaline/L-Noradrenaline is linked to Vmat/105252839 [SLC18A1_2] (relation type not given).
- L-Glutamate is linked to VGlut (relation type not given).
- Histamine is linked to Vmat/105252839 [SLC18A1_2] (relation type not given).
- 4-Aminobutanoate is linked to GABA-B-R3/GABA-B-R2/GABA-B-R1, Grd group (Grd, Rdl, Lcch3, 105256005 [GABRA]) and Gat-a/Gat-1B/105254377 [SLC6A1] (relation type not given).
- GABA-B-R3/GABA-B-R2/GABA-B-R1 activates Gbeta5 group.
- Glycine is linked to alka and 105257101 [SLC6A5_9] (relation type not given).
- Cl- is linked to alka (relation type not given).
- 4-Aminobutanoate is linked to VGAT (relation type not given).
- Acetylcholine is linked to mAChR-B/mAChR-A/105251975 [CHRM3] (relation type not given).
- mAChR-B/mAChR-A/105251975 [CHRM3] activates Galphaq.
- Glycine is linked to VGAT (relation type not given).
- Adenosine is linked to 105257858 [ADORA2A] (relation type not given).
- 105257858 [ADORA2A] activates Gbeta5 group.
- 105250564 [ACHE]/105257177 [ACHE] is linked to 105252134 [CHAT] via Choline.
- 105252134 [CHAT] is linked to VAChT via Acetylcholine.
- ATP is linked to MFS18 (relation type not given).
- Dopamine is linked to Dop1, Dop2R and DAT (relation type not given).
- Dop1 activates Galphaq.
- Dop2R activates Gbeta5 group.
- Gbeta5 group inhibits 105258714 [ADCY5].
- Galphas activates 105258714 [ADCY5].
- 105258714 [ADCY5] is linked to Pka-C1/109610490 [PKA] via 3',5'-Cyclic AMP.
- Dopamine is linked to Vmat/105252839 [SLC18A1_2] (relation type not given).
- Serotonin is linked to 5-HT2B/5-HT2A, 5-HT7 and 5-HT1 (relation type not given).
- 5-HT1 activates Gbeta5 group.
- 5-HT7 activates Galphas.
- 5-HT2B/5-HT2A activates Galphaq.
- 105250392 [TACR3]/105253859 [TACR3] activates Galphaq.
- Serotonin is linked to Vmat/105252839 [SLC18A1_2] (relation type not given).

Genes:
- Galphaq (105252106): guanine nucleotide-binding protein G(q) subunit alpha isoform X1 [K04634]
- 105249554: 1-phosphatidylinositol 4,5-bisphosphate phosphodiesterase [K05858; EC 3.1.4.11]
- 105254466: 1-phosphatidylinositol 4,5-bisphosphate phosphodiesterase isoform X1 [K05858; EC 3.1.4.11]
- Plc21C (105255784): 1-phosphatidylinositol 4,5-bisphosphate phosphodiesterase classes I and II isoform X3 [K05858; EC 3.1.4.11]
- Pkc53E (105256106): protein kinase C, brain isozyme isoform X1 [K02677; EC 2.7.11.13]
- Galphas (105255386): guanine nucleotide-binding protein G(s) subunit alpha [K04632]
- Adcy2 (105250746): adenylate cyclase type 2 isoform X1 [K08042; EC 4.6.1.1]
- Ac3 (105258159): adenylate cyclase type 3 [K08043; EC 4.6.1.1]
- 105258714: adenylate cyclase type 6 isoform X1 [K08045; EC 4.6.1.1]
- Adcy8 (105247922): adenylate cyclase type 8 isoform X1 [K08048; EC 4.6.1.1]
- Ac13E (105256088): adenylate cyclase type 9 [K08049; EC 4.6.1.1]
- Pka-C1 (105249574): cAMP-dependent protein kinase catalytic subunit [K04345; EC 2.7.11.11]
- 109610490: cAMP-dependent protein kinase catalytic subunit-like [K04345; EC 2.7.11.11]
- mGluR (105254229): metabotropic glutamate receptor isoform X1 [K04606]
- 105249479: metabotropic glutamate receptor 8 isoform X1 [K04610]
- Galphai (105250004): guanine nucleotide-binding protein G(i) subunit alpha [K04630]
- Galphao (105253347): guanine nucleotide-binding protein G(o) subunit alpha [K04534]
- Gbeta13F (105251133): guanine nucleotide-binding protein G(I)/G(S)/G(T) subunit beta-1 [K04536]
- Gbeta5 (105250965): guanine nucleotide-binding protein subunit beta-5 [K04539]
- Ggamma1 (105248350): guanine nucleotide-binding protein subunit gamma-1 [K04347]
- Ggamma30A (105252321): guanine nucleotide-binding protein subunit gamma-e [K04547]
- Nmdar1 (105258574): glutamate [NMDA] receptor subunit 1 isoform X1 [K05208]
- Nmdar2 (105254467): glutamate receptor ionotropic, NMDA 2B isoform X1 [K05210]
- 105249433: uncharacterized protein LOC105249433 [K05213]
- 105248793: uncharacterized protein LOC105248793 [K05198]
- GluRIB (105248906): glutamate receptor 1 isoform X2 [K05199]
- 105251960: excitatory amino acid transporter 3 [K05612]
- 105248291: excitatory amino acid transporter [K05613]
- Eaat2 (105248836): excitatory amino acid transporter isoform X1 [K05613]
- 105253272: excitatory amino acid transporter 1 isoform X2 [K05614]
- VGlut (105251400): vesicular glutamate transporter 1 [K12302]
- GABA-B-R3 (105248834): uncharacterized protein LOC105248834 isoform X1 [K04615]
- GABA-B-R2 (105249160): gamma-aminobutyric acid type B receptor subunit 2 [K04615]
- GABA-B-R1 (105253261): gamma-aminobutyric acid type B receptor subunit 1 isoform X1 [K04615]
- Grd (105249643): gamma-aminobutyric acid receptor alpha-like [K05175]
- 105256005: gamma-aminobutyric acid receptor alpha-like [K05175]
- Rdl (105248902): gamma-aminobutyric acid receptor subunit beta isoform X1 [K05181]
- Lcch3 (105255944): gamma-aminobutyric acid receptor subunit beta-like [K05181]
- Gat-a (105248384): sodium- and chloride-dependent GABA transporter 1 [K05034]
- 105254377: sodium- and chloride-dependent GABA transporter 1 [K05034]
- Gat-1B (105254858): sodium- and chloride-dependent GABA transporter 1 [K05034]
- VGAT (105257896): vesicular inhibitory amino acid transporter [K15015]
- alka (105253452): glycine receptor subunit alpha-3 [K05195]
- 105257101: sodium- and chloride-dependent glycine transporter 1 [K05038]
- 105251975: G-protein coupled receptor moody [K04131]
- mAChR-B (105253861): muscarinic acetylcholine receptor gar-2 [K04131]
- mAChR-A (105258758): muscarinic acetylcholine receptor DM1 isoform X1 [K04131]
- 105250564: acetylcholinesterase [K01049; EC 3.1.1.7]
- 105257177: acetylcholinesterase [K01049; EC 3.1.1.7]
- ChT (105252126): high-affinity choline transporter 1 [K14387]
- 105252364: high-affinity choline transporter 1 isoform X2 [K14387]
- 105252134: choline O-acetyltransferase [K00623; EC 2.3.1.6]
- VAChT (109610054): vesicular acetylcholine transporter [K14636]
- Dop1 (105247877): dopamine receptor 1 isoform X1 [K04144]
- Dop2R (105254705): dopamine D2-like receptor isoform X1 [K04145]
- DAT (105253050): sodium-dependent dopamine transporter [K05036]
- Vmat (105249023): synaptic vesicular amine transporter isoform X1 [K08155]
- 105252839: synaptic vesicular amine transporter [K08155]
- 5-HT2B (105255689): uncharacterized protein LOC105255689 [K04157]
- 5-HT2A (105255693): 5-hydroxytryptamine receptor 2B [K04157]
- 5-HT7 (105255859): 5-hydroxytryptamine receptor 1 isoform X1 [K04163]
- 5-HT1 (105257992): 5-hydroxytryptamine receptor 2A [K04153]
- 105257858: adenosine receptor A2b isoform X3 [K04266]
- MFS18 (105252119): solute carrier family 17 member 9 isoform X1 [K12303]
- 105250392: tachykinin-like peptides receptor 99D isoform X1 [K04224]
- 105253859: tachykinin-like peptides receptor 86C isoform X1 [K04224]

The pathway described above: Neuroactive ligand signaling - Camponotus floridanus (Florida carpenter ant)
KEGG pathway cfo04082
Class: Environmental Information Processing > Signaling molecules and interaction
